# Alanine, aspartate and glutamate metabolism - Metallosphaera cuprina
KEGG pathway mcn00250
Organism: Metallosphaera cuprina (Prokaryotes > Archaea > Thermoproteota > Metallosphaera)
Genes are placed on KEGG's reference pathway by orthology. The organism may not use every step.
Class: Metabolism > Amino acid metabolism

Reactions
  4-Aminobutanoate <=> Succinate semialdehyde. 4-Aminobutanoate + 2-Oxoglutarate <=> Succinate semialdehyde + L-Glutamate (R01648, EC 2.6.1.19). Catalysed by 4-aminobutyrate aminotransferase: Mcup_1793.
  L-Glutamate <=> Ammonia + 2-Oxoglutarate. L-Glutamate + NAD+ + H2O <=> 2-Oxoglutarate + Ammonia + NADH + H+ (R00243, EC 1.4.1.3). Catalysed by glutamate dehydrogenase (NAD(P)+): Mcup_0214.
  L-Glutamate <=> Ammonia + 2-Oxoglutarate. L-Glutamate + NADP+ + H2O <=> 2-Oxoglutarate + Ammonia + NADPH + H+ (R00248, EC 1.4.1.3). Catalysed by glutamate dehydrogenase (NAD(P)+): Mcup_0214.
  L-Glutamate => L-Glutamine. ATP + L-Glutamate + Ammonia <=> ADP + Orthophosphate + L-Glutamine (R00253, EC 6.3.1.2). Catalysed by glutamine synthetase: Mcup_0617, Mcup_1501.
  L-Glutamine => Ammonia + L-Glutamate. L-Glutamine + H2O <=> L-Glutamate + Ammonia (R00256, EC 3.5.1.2, 6.3.5.5). Catalysed by carbamoyl-phosphate synthase large subunit: Mcup_0296; carbamoyl-phosphate synthase small subunit: Mcup_0297; phosphoribosylformylglycinamidine synthase subunit PurQ / glutaminase: Mcup_0306.
  L-Glutamine => Carbamoyl phosphate. 2 ATP + L-Glutamine + HCO3- + H2O <=> 2 ADP + Orthophosphate + L-Glutamate + Carbamoyl phosphate (R00575, EC 6.3.5.5). Catalysed by carbamoyl-phosphate synthase large subunit: Mcup_0296; carbamoyl-phosphate synthase small subunit: Mcup_0297.
  2-Oxoglutaramate => 2-Oxoglutarate. 2-Oxoglutaramate + H2O <=> 2-Oxoglutarate + Ammonia (R00269, EC 3.5.1.3). Catalysed by omega-amidase: Mcup_1564.
  L-Glutamine => D-Glucosamine 6-phosphate. L-Glutamine + D-Fructose 6-phosphate <=> L-Glutamate + D-Glucosamine 6-phosphate (R00768, EC 2.6.1.16). Catalysed by glutamine---fructose-6-phosphate transaminase (isomerizing): Mcup_0627.
  L-Glutamine => 5-Phosphoribosylamine. 5-Phosphoribosylamine + Diphosphate + L-Glutamate <=> L-Glutamine + 5-Phospho-alpha-D-ribose 1-diphosphate + H2O (R01072, EC 2.4.2.14). Catalysed by amidophosphoribosyltransferase: Mcup_0303, Mcup_0304.
  (S)-1-Pyrroline-5-carboxylate <=> L-Glutamate. (S)-1-Pyrroline-5-carboxylate + NAD+ + 2 H2O <=> L-Glutamate + NADH + H+ (R00707, EC 1.2.1.88). Catalysed by 1-pyrroline-5-carboxylate dehydrogenase: Mcup_1708.
  (S)-1-Pyrroline-5-carboxylate <=> L-Glutamate. (S)-1-Pyrroline-5-carboxylate + NADP+ + 2 H2O <=> L-Glutamate + NADPH + H+ (R00708, EC 1.2.1.88). Catalysed by 1-pyrroline-5-carboxylate dehydrogenase: Mcup_1708.
  2-Oxosuccinamate => Oxaloacetate. 2-Oxosuccinamate + H2O <=> Oxaloacetate + Ammonia (R00348, EC 3.5.1.3). Catalysed by omega-amidase: Mcup_1564.
  L-Aspartate <=> Oxaloacetate. L-Aspartate + 2-Oxoglutarate <=> Oxaloacetate + L-Glutamate (R00355, EC 2.6.1.1). Catalysed by aspartate aminotransferase: Mcup_0544.
  L-Asparagine => L-Aspartate. L-Asparagine + H2O <=> L-Aspartate + Ammonia (R00485, EC 3.5.1.1). Catalysed by L-asparaginase / beta-aspartyl-peptidase: Mcup_1403.
  L-Aspartate => N6-(1,2-Dicarboxyethyl)-AMP. GTP + IMP + L-Aspartate <=> GDP + Orthophosphate + N6-(1,2-Dicarboxyethyl)-AMP (R01135, EC 6.3.4.4). Catalysed by adenylosuccinate synthase: Mcup_0015.
  N6-(1,2-Dicarboxyethyl)-AMP => Fumarate. N6-(1,2-Dicarboxyethyl)-AMP <=> Fumarate + AMP (R01083, EC 4.3.2.2). Catalysed by adenylosuccinate lyase: Mcup_0018.
  L-Aspartate => N-Carbamoyl-L-aspartate. Carbamoyl phosphate + L-Aspartate <=> Orthophosphate + N-Carbamoyl-L-aspartate (R01397, EC 2.1.3.2). Catalysed by aspartate carbamoyltransferase catalytic subunit: Mcup_0320; aspartate carbamoyltransferase regulatory subunit: Mcup_0321.
  L-Aspartate => N-(L-Arginino)succinate. ATP + L-Citrulline + L-Aspartate <=> AMP + Diphosphate + N-(L-Arginino)succinate (R01954, EC 6.3.4.5). Catalysed by argininosuccinate synthase: Mcup_0299.
  N-(L-Arginino)succinate => Fumarate. N-(L-Arginino)succinate <=> Fumarate + L-Arginine (R01086, EC 4.3.2.1). Catalysed by argininosuccinate lyase: Mcup_0298.
